Pathway: Fructose and mannose metabolism - Ictalurus furcatus (blue catfish)
KEGG pathway ifu00051
Organism: Ictalurus furcatus (blue catfish) (Eukaryotes > Animals > Fishes > Siluriformes)
Projected from a reference pathway through KEGG orthologs, so not all of it need apply to this organism.
Class: Metabolism > Carbohydrate metabolism

GDP-Man biosynthesis, Man => GDP-Man (module M01015, complete in this genome):
(1) D-Mannose => D-Mannose 6-phosphate. ATP + D-Mannose <=> ADP + D-Mannose 6-phosphate (R01326, EC 2.7.1.1). Catalysed by hexokinase: hk1 (128605926), 128605927, hk2 (128625495).
(2) D-Mannose 6-phosphate <=> D-Mannose 1-phosphate (R01818, EC 5.4.2.8). Catalysed by phosphomannomutase: pmm2 (128602292), pmm1 (128615294).
(3) D-Mannose 1-phosphate => GDP-mannose. GTP + D-Mannose 1-phosphate <=> Diphosphate + GDP-mannose (R00885, EC 2.7.7.13). Catalysed by mannose-1-phosphate guanylyltransferase: gmppaa (128608435), gmppab (128616151), gmppb (128624847).

GDP-L-Fuc biosynthesis, GDP-Man => GDP-L-Fuc (module M01016, complete in this genome):
(1) GDP-mannose => GDP-4-dehydro-6-deoxy-D-mannose. GDP-mannose <=> GDP-4-dehydro-6-deoxy-D-mannose + H2O (R00888, EC 4.2.1.47). Catalysed by GDPmannose 4,6-dehydratase: gmds (128600978).
(2) GDP-4-dehydro-6-deoxy-D-mannose => GDP-L-fucose. GDP-L-fucose + NADP+ <=> GDP-4-dehydro-6-deoxy-D-mannose + NADPH + H+ (R05692, EC 1.1.1.271). Catalysed by GDP-L-fucose synthase: 128602305, 128620671.

Further reactions:
* D-Fructose 6-phosphate <=> D-Mannose 6-phosphate. D-Mannose 6-phosphate <=> D-Fructose 6-phosphate (R00772, EC 5.3.1.8). Catalysed by mannose-6-phosphate isomerase: mpi (128618619).
* D-Fructose => D-Fructose 6-phosphate. ATP + D-Fructose <=> ADP + D-Fructose 6-phosphate (R00760, EC 2.7.1.1). Catalysed by hexokinase: hk1, 128605927, hk2.
* D-Fructose 6-phosphate => D-Fructose 1,6-bisphosphate. ATP + D-Fructose 6-phosphate <=> ADP + D-Fructose 1,6-bisphosphate (R00756, EC 2.7.1.11). Catalysed by 6-phosphofructokinase 1: pfkla (128609064), pfklb (128613396), pfkmb (128614775), pfkpa (128614816), pfkma (128619287).
* D-Fructose 1,6-bisphosphate => D-Fructose 6-phosphate. D-Fructose 1,6-bisphosphate + H2O <=> D-Fructose 6-phosphate + Orthophosphate (R00762, EC 3.1.3.11). Catalysed by fructose-1,6-bisphosphatase I: fbp2 (128599076), fbp1a (128599077), 128625630.
* D-Fructose 1,6-bisphosphate <=> D-Glyceraldehyde 3-phosphate. D-Fructose 1,6-bisphosphate <=> Glycerone phosphate + D-Glyceraldehyde 3-phosphate (R01068, EC 4.1.2.13). Catalysed by fructose-bisphosphate aldolase, class I: aldob (128611863), aldoab (128617397), aldoca (128621729), aldocb (128622494).
* D-Glyceraldehyde 3-phosphate <=> Glycerone phosphate (R01015, EC 5.3.1.1). Catalysed by triosephosphate isomerase (TIM): tpi1b (128608133).
* beta-D-Fructose 2,6-bisphosphate => D-Fructose 6-phosphate. beta-D-Fructose 2,6-bisphosphate + H2O <=> D-Fructose 6-phosphate + Orthophosphate (R00763, EC 3.1.3.46). Catalysed by 6-phosphofructo-2-kinase / fructose-2,6-biphosphatase 3: pfkfb3 (128623441); fructose-2,6-bisphosphatase: tigara (128611901), tigarb (128623311); 6-phosphofructo-2-kinase / fructose-2,6-biphosphatase 1: 128619128, pfkfb1 (128619828); 6-phosphofructo-2-kinase / fructose-2,6-biphosphatase 2: pfkfb2a (128619022), pfkfb2b (128624915); 6-phosphofructo-2-kinase / fructose-2,6-biphosphatase 4: pfkfb4b (128614783), pfkfb4a (128624673).
* D-Fructose => D-Fructose 1-phosphate. ATP + D-Fructose <=> ADP + D-Fructose 1-phosphate (R00866, EC 2.7.1.3). Catalysed by ketohexokinase: khk (128612285).
* D-Fructose 1-phosphate <=> Glycerone phosphate + D-Glyceraldehyde (R02568, EC 4.1.2.13). Catalysed by fructose-bisphosphate aldolase, class I: aldob, aldoab, aldoca, aldocb.
* D-Glyceraldehyde => D-Glyceraldehyde 3-phosphate. ATP + D-Glyceraldehyde <=> ADP + D-Glyceraldehyde 3-phosphate (R01059, EC 2.7.1.28). Catalysed by triose/dihydroxyacetone kinase / FAD-AMP lyase (cyclizing): tkfc (128610107).
* beta-D-Fructose 2,6-bisphosphate => beta-D-Fructose 6-phosphate. beta-D-Fructose 2,6-bisphosphate + H2O <=> beta-D-Fructose 6-phosphate + Orthophosphate (R02731, EC 3.1.3.46). Catalysed by 6-phosphofructo-2-kinase / fructose-2,6-biphosphatase 3: pfkfb3; fructose-2,6-bisphosphatase: tigara, tigarb.
* D-Sorbitol <=> D-Fructose. D-Sorbitol + NAD+ <=> D-Fructose + NADH + H+ (R00875, EC 1.1.1.14). Catalysed by L-iditol 2-dehydrogenase: sord (128602636).
* D-Sorbitol <=> alpha-D-Glucose. D-Sorbitol + NADP+ <=> alpha-D-Glucose + NADPH + H+ (R01787, EC 1.1.1.21). Catalysed by aldehyde reductase: akr1b1.2 (128623507).
* alpha-D-Glucose <=> D-Fructose (R00878, EC 5.3.1.5). Catalysed by xylose isomerase: 128599567.
* L-Fucose => L-Fucose 1-phosphate. ATP + L-Fucose <=> ADP + L-Fucose 1-phosphate (R03161, EC 2.7.1.52). Catalysed by fucokinase: 128618034, 128618225.
* L-Fucose 1-phosphate <=> GDP-L-fucose. GTP + L-Fucose 1-phosphate <=> Diphosphate + GDP-L-fucose (R01951, EC 2.7.7.30). Catalysed by fucose-1-phosphate guanylyltransferase: fpgt (128608261).
* L-Fucose => L-Fucono-1,5-lactone. L-Fucose + NAD+ <=> L-Fucono-1,5-lactone + NADH + H+ (R08926, EC 1.1.1.122). Catalysed by D-threo-aldose 1-dehydrogenase: hsd17b14 (128603691).
* L-Fuconate => 2-Dehydro-3-deoxy-L-fuconate. L-Fuconate <=> 2-Dehydro-3-deoxy-L-fuconate + H2O (R03688, EC 4.2.1.68). Catalysed by L-fuconate dehydratase: enosf1 (128609637).
* alpha-L-Fucopyranose <=> beta-L-Fucopyranose (R10764, EC 5.1.3.29). Catalysed by L-fucose mutarotase: fuom (128605816).

Modules complete in this genome:
* GDP-L-Fuc biosynthesis, GDP-Man => GDP-L-Fuc (M01016)
* GDP-Man biosynthesis, Man => GDP-Man (M01015)
* GDP-Man biosynthesis, Fru-6P => GDP-Man (M01000)
